Pathway: Valine, leucine and isoleucine biosynthesis - Nitrospira tepida
KEGG pathway nti00290
Organism: Nitrospira tepida (Prokaryotes > Bacteria > Nitrospirota > Nitrospira)
Derived from the reference map by orthology, which does not show that the pathway is active here.
Class: Metabolism > Amino acid metabolism

Valine/isoleucine biosynthesis, pyruvate => valine / 2-oxobutanoate => isoleucine (module M00019, complete in this genome):
1) Pyruvate => (S)-2-Acetolactate. (S)-2-Acetolactate + CO2 <=> 2 Pyruvate (R00226, EC 2.2.1.6). Catalysed by acetolactate synthase I/II/III large subunit: DNFV4_01293, DNFV4_03522; acetolactate synthase I/III small subunit: DNFV4_01294.
2) (S)-2-Acetolactate <=> 3-Hydroxy-3-methyl-2-oxobutanoic acid (R05071, EC 1.1.1.86). Catalysed by ketol-acid reductoisomerase: DNFV4_01295.
3) 3-Hydroxy-3-methyl-2-oxobutanoic acid <=> (R)-2,3-Dihydroxy-3-methylbutanoate. (R)-2,3-Dihydroxy-3-methylbutanoate + NADP+ <=> 3-Hydroxy-3-methyl-2-oxobutanoic acid + NADPH + H+ (R04440, EC 1.1.1.86). Catalysed by ketol-acid reductoisomerase: DNFV4_01295.
  Alternative to steps 2-3: (S)-2-Acetolactate => (R)-2,3-Dihydroxy-3-methylbutanoate. (R)-2,3-Dihydroxy-3-methylbutanoate + NADP+ <=> (S)-2-Acetolactate + NADPH + H+ (R04439, EC 1.1.1.86). Catalysed by ketol-acid reductoisomerase: DNFV4_01295.
4) (R)-2,3-Dihydroxy-3-methylbutanoate => 3-Methyl-2-oxobutanoic acid. (R)-2,3-Dihydroxy-3-methylbutanoate <=> 3-Methyl-2-oxobutanoic acid + H2O (R04441, EC 4.2.1.9). Catalysed by dihydroxy-acid dehydratase: DNFV4_03601.
5) 3-Methyl-2-oxobutanoic acid => L-Valine. L-Valine + 2-Oxoglutarate <=> 3-Methyl-2-oxobutanoic acid + L-Glutamate (R01214, EC 2.6.1.42). Catalysed by branched-chain amino acid aminotransferase: DNFV4_01378, DNFV4_03001, DNFV4_03886.
6) New starting compound: 2-Oxobutanoate => (S)-2-Aceto-2-hydroxybutanoate. Pyruvate + 2-Oxobutanoate <=> (S)-2-Aceto-2-hydroxybutanoate + CO2 (R08648, EC 2.2.1.6). Catalysed by acetolactate synthase I/II/III large subunit: DNFV4_01293, DNFV4_03522; acetolactate synthase I/III small subunit: DNFV4_01294.
7) (S)-2-Aceto-2-hydroxybutanoate <=> (R)-3-Hydroxy-3-methyl-2-oxopentanoate (R05069, EC 1.1.1.86). Catalysed by ketol-acid reductoisomerase: DNFV4_01295.
8) (R)-3-Hydroxy-3-methyl-2-oxopentanoate <=> (R)-2,3-Dihydroxy-3-methylpentanoate. (R)-2,3-Dihydroxy-3-methylpentanoate + NADP+ <=> (R)-3-Hydroxy-3-methyl-2-oxopentanoate + NADPH + H+ (R05068, EC 1.1.1.86). Catalysed by ketol-acid reductoisomerase: DNFV4_01295.
9) (R)-2,3-Dihydroxy-3-methylpentanoate => (S)-3-Methyl-2-oxopentanoic acid. (R)-2,3-Dihydroxy-3-methylpentanoate <=> (S)-3-Methyl-2-oxopentanoic acid + H2O (R05070, EC 4.2.1.9). Catalysed by dihydroxy-acid dehydratase: DNFV4_03601.
10) (S)-3-Methyl-2-oxopentanoic acid => L-Isoleucine. L-Isoleucine + 2-Oxoglutarate <=> (S)-3-Methyl-2-oxopentanoic acid + L-Glutamate (R02199, EC 2.6.1.42). Catalysed by branched-chain amino acid aminotransferase: DNFV4_01378, DNFV4_03001, DNFV4_03886.

Leucine biosynthesis, 2-oxoisovalerate => 2-oxoisocaproate (module M00432, complete in this genome):
1) 3-Methyl-2-oxobutanoic acid + Acetyl-CoA => alpha-Isopropylmalate. alpha-Isopropylmalate + CoA <=> Acetyl-CoA + 3-Methyl-2-oxobutanoic acid + H2O (R01213, EC 2.3.3.13). Catalysed by 2-isopropylmalate synthase: DNFV4_01298, DNFV4_04102.
2) alpha-Isopropylmalate <=> (2R,3S)-3-Isopropylmalate. alpha-Isopropylmalate <=> 2-Isopropylmaleate + H2O (R03968, EC 4.2.1.33). Catalysed by 3-isopropylmalate/(R)-2-methylmalate dehydratase large subunit: DNFV4_04612; 3-isopropylmalate/(R)-2-methylmalate dehydratase small subunit: DNFV4_04613. Then: (2R,3S)-3-Isopropylmalate <=> 2-Isopropylmaleate + H2O (R04001, EC 4.2.1.33). Catalysed by 3-isopropylmalate/(R)-2-methylmalate dehydratase large subunit: DNFV4_04612; 3-isopropylmalate/(R)-2-methylmalate dehydratase small subunit: DNFV4_04613.
3) (2R,3S)-3-Isopropylmalate => 4-Methyl-2-oxopentanoate. (2R,3S)-3-Isopropylmalate + NAD+ <=> (2S)-2-Isopropyl-3-oxosuccinate + NADH + H+ (R04426, EC 1.1.1.85). Catalysed by 3-isopropylmalate dehydrogenase: DNFV4_01300. Then: 4-Methyl-2-oxopentanoate + CO2 <=> (2S)-2-Isopropyl-3-oxosuccinate (R01652). Non-enzymatic.

Isoleucine biosynthesis, pyruvate => 2-oxobutanoate (module M00535, partly present):
1) Pyruvate => (R)-2-Methylmalate. Reaction R07399. No gene is listed for this step.
2) (R)-2-Methylmalate => 2-Methylmaleate. (R)-2-Methylmalate <=> 2-Methylmaleate + H2O (R03896, EC 4.2.1.35). Catalysed by 3-isopropylmalate/(R)-2-methylmalate dehydratase large subunit: DNFV4_04612; 3-isopropylmalate/(R)-2-methylmalate dehydratase small subunit: DNFV4_04613.
3) 2-Methylmaleate => D-erythro-3-Methylmalate. 2-Methylmaleate + H2O <=> D-erythro-3-Methylmalate (R03898, EC 4.2.1.35). Catalysed by 3-isopropylmalate/(R)-2-methylmalate dehydratase large subunit: DNFV4_04612; 3-isopropylmalate/(R)-2-methylmalate dehydratase small subunit: DNFV4_04613.
4) D-erythro-3-Methylmalate => 2-Oxobutanoate. 2-Oxobutanoate + CO2 + NADH + H+ <=> D-erythro-3-Methylmalate + NAD+ (R00994, EC 1.1.1.85). Catalysed by 3-isopropylmalate dehydrogenase: DNFV4_01300.

Further reactions:
  L-Leucine <=> 4-Methyl-2-oxopentanoate. L-Leucine + 2-Oxoglutarate <=> 4-Methyl-2-oxopentanoate + L-Glutamate (R01090, EC 2.6.1.42). Catalysed by branched-chain amino acid aminotransferase: DNFV4_01378, DNFV4_03001, DNFV4_03886.

Modules complete in this genome:
  Valine/isoleucine biosynthesis, pyruvate => valine / 2-oxobutanoate => isoleucine (M00019)
  Leucine biosynthesis, 2-oxoisovalerate => 2-oxoisocaproate (M00432)
